Methylglyoxal Metabolism in Comamonas badia DSM 17552
Subsystem of EMBL GEMs Comamonas badia DSM 17552, a genome-scale metabolic model of Comamonas badia DSM 17552. It holds 4 reactions and 5 genes.
The model file names no subsystems; reactions are grouped by the subsystem or pathway that their identifiers have in BiGG, VMH, KEGG or MetaCyc, so a group may be only a fragment of its pathway.

1. Lacaldehyde reductase (R-propane-1,2-diol forming) (LCARR), EC 1.1.1.77
   H+ + D-Lactaldehyde + Nicotinamide adenine dinucleotide - reduced ⇌ (R)-Propane-1,2-diol + Nicotinamide adenine dinucleotide  (cytosol)
   Genes: WP_024537094.1

2. Methylglyoxal synthase (MGSA), EC 4.2.3.3
   Dihydroxyacetone phosphate → Methylglyoxal + Phosphate  (cytosol)
   Genes: none (spontaneous)

3. Lactoylglutathione lyase (LGTHL), EC 4.4.1.5
   Reduced glutathione + Methylglyoxal → (R)-S-Lactoylglutathione  (cytosol)
   Genes: WP_024537637.1 or WP_024538191.1

4. Hydroxyacylglutathione hydrolase (GLYOX), EC 3.1.2.6
   H2O + (R)-S-Lactoylglutathione → Reduced glutathione + H+ + D-Lactate  (cytosol)
   Genes: WP_024537022.1 or WP_024540078.1

Genes: WP_024537022.1, WP_024540078.1, WP_024537094.1, WP_024537637.1, WP_024538191.1